A KEGG organism pathway
Organism: Micrococcus sp. KBS0714 (Prokaryotes > Bacteria > Actinomycetota > Micrococcus)
Projected from a reference pathway through KEGG orthologs, so not all of it need apply to this organism.

[Genes]
* mfd (B1A86_00002645): transcription-repair coupling factor [K03723; EC 5.6.2.4]
* uvrA (B1A86_00005570): excinuclease ABC subunit UvrA [K03701]
* uvrB (B1A86_00005525): excinuclease ABC subunit B [K03702]
* uvrC (B1A86_00005580): excinuclease ABC subunit UvrC [K03703]
* pcrA (B1A86_00001835): DNA helicase PcrA [K03657; EC 5.6.2.4]
* B1A86_00007560: ATP-dependent DNA helicase UvrD2 [K03657; EC 5.6.2.4]
* B1A86_00007575: ATP-dependent helicase [K03657; EC 5.6.2.4]
* polA (B1A86_00005490): DNA polymerase I [K02335; EC 2.7.7.7]
* ligA (B1A86_00002745): NAD-dependent DNA ligase LigA [K01972; EC 6.5.1.2]

The pathway described above: Nucleotide excision repair - Micrococcus sp. KBS0714
KEGG pathway mick03420
Class: Genetic Information Processing > Replication and repair
